Ciclev10021106m.g targets
Citrus clementina, PlantRegMap

Method: promoter scan with the factor's binding motif, no further support

Genes with the motif in their promoter (209):
Ciclev10011231m.g Ciclev10009717m.g Ciclev10031572m.g Ciclev10029271m.g Ciclev10003818m.g Ciclev10013480m.g Ciclev10022897m.g Ciclev10014149m.g Ciclev10030466m.g Ciclev10028561m.g Ciclev10005834m.g Ciclev10028518m.g Ciclev10009010m.g Ciclev10010279m.g Ciclev10008867m.g Ciclev10023335m.g Ciclev10015762m.g Ciclev10003129m.g Ciclev10013637m.g Ciclev10024086m.g Ciclev10028928m.g Ciclev10006371m.g Ciclev10002529m.g Ciclev10006054m.g Ciclev10028390m.g
Ciclev10006829m.g Ciclev10003424m.g Ciclev10031585m.g Ciclev10014856m.g Ciclev10027061m.g Ciclev10028759m.g Ciclev10023274m.g Ciclev10006022m.g Ciclev10027490m.g Ciclev10003593m.g Ciclev10014664m.g Ciclev10025178m.g Ciclev10031594m.g Ciclev10023546m.g Ciclev10027663m.g Ciclev10017524m.g Ciclev10023508m.g Ciclev10026392m.g Ciclev10005863m.g Ciclev10016530m.g Ciclev10007178m.g Ciclev10026946m.g Ciclev10010736m.g Ciclev10026788m.g Ciclev10031644m.g
Ciclev10014222m.g Ciclev10016687m.g Ciclev10015609m.g Ciclev10014164m.g Ciclev10017967m.g Ciclev10020561m.g Ciclev10006587m.g Ciclev10008257m.g Ciclev10031311m.g Ciclev10014027m.g Ciclev10015235m.g Ciclev10001007m.g Ciclev10017949m.g Ciclev10000648m.g Ciclev10000055m.g Ciclev10003746m.g Ciclev10030400m.g Ciclev10011549m.g Ciclev10012468m.g Ciclev10005947m.g Ciclev10004085m.g Ciclev10014549m.g Ciclev10033486m.g Ciclev10031808m.g Ciclev10014088m.g
Ciclev10013559m.g Ciclev10025360m.g Ciclev10013354m.g Ciclev10024014m.g Ciclev10022148m.g Ciclev10017459m.g Ciclev10015921m.g Ciclev10002150m.g Ciclev10030283m.g Ciclev10023413m.g Ciclev10032310m.g Ciclev10026716m.g Ciclev10033171m.g Ciclev10011194m.g Ciclev10013896m.g Ciclev10024847m.g Ciclev10017231m.g Ciclev10032776m.g Ciclev10008074m.g Ciclev10023437m.g Ciclev10001026m.g Ciclev10002532m.g Ciclev10018848m.g Ciclev10003932m.g Ciclev10031346m.g
Ciclev10029872m.g Ciclev10027434m.g Ciclev10033494m.g Ciclev10021865m.g Ciclev10007522m.g Ciclev10024224m.g Ciclev10004458m.g Ciclev10019217m.g Ciclev10002120m.g Ciclev10000358m.g Ciclev10023996m.g Ciclev10010741m.g Ciclev10024737m.g Ciclev10025301m.g Ciclev10018096m.g Ciclev10033596m.g Ciclev10009014m.g Ciclev10025988m.g Ciclev10006294m.g Ciclev10024456m.g Ciclev10015724m.g Ciclev10020838m.g Ciclev10031324m.g Ciclev10000682m.g Ciclev10014223m.g
Ciclev10025359m.g Ciclev10005848m.g Ciclev10011564m.g Ciclev10007855m.g Ciclev10029778m.g Ciclev10024455m.g Ciclev10020128m.g Ciclev10030696m.g Ciclev10014547m.g Ciclev10018990m.g Ciclev10021190m.g Ciclev10025640m.g Ciclev10000045m.g Ciclev10027913m.g Ciclev10032304m.g Ciclev10002477m.g Ciclev10001360m.g Ciclev10029653m.g Ciclev10032092m.g Ciclev10017534m.g Ciclev10022286m.g Ciclev10029146m.g Ciclev10024149m.g Ciclev10027912m.g Ciclev10033831m.g
Ciclev10001196m.g Ciclev10003909m.g Ciclev10023375m.g Ciclev10022829m.g Ciclev10021940m.g Ciclev10013600m.g Ciclev10022656m.g Ciclev10000382m.g Ciclev10031415m.g Ciclev10018252m.g Ciclev10006428m.g Ciclev10004325m.g Ciclev10003536m.g Ciclev10032878m.g Ciclev10025304m.g Ciclev10032979m.g Ciclev10011371m.g Ciclev10029650m.g Ciclev10020061m.g Ciclev10017671m.g Ciclev10004208m.g Ciclev10021008m.g Ciclev10001397m.g Ciclev10009000m.g Ciclev10017235m.g
Ciclev10030423m.g Ciclev10029946m.g Ciclev10026917m.g Ciclev10006044m.g Ciclev10023674m.g Ciclev10007846m.g Ciclev10014320m.g Ciclev10016829m.g Ciclev10001730m.g Ciclev10003842m.g Ciclev10031543m.g Ciclev10014516m.g Ciclev10008018m.g Ciclev10026357m.g Ciclev10028065m.g Ciclev10032123m.g Ciclev10022218m.g Ciclev10026269m.g Ciclev10029942m.g Ciclev10000627m.g Ciclev10001140m.g Ciclev10009007m.g Ciclev10023145m.g Ciclev10016177m.g Ciclev10011249m.g
Ciclev10020011m.g Ciclev10016381m.g Ciclev10028171m.g Ciclev10028731m.g Ciclev10025641m.g Ciclev10025820m.g Ciclev10007556m.g Ciclev10028681m.g Ciclev10014801m.g
